Chromatin organisation > post-translational histone modification > histone deacetylation > HD1 histone deacetylase family > class-I histone deacetylase activities > SNL-HDA19 histone deacetylase complex > associated component HDC1/Rxt3
Setaria italica, MapMan bin assignment (PLAZA 5.0)

Identifier: 12.3.2.1.1.2.5
Parent bin: Chromatin organisation > post-translational histone modification > histone deacetylation > HD1 histone deacetylase family > class-I histone deacetylase activities > SNL-HDA19 histone deacetylase complex

Genes assigned to this bin (1):
- Seita.4G042400
